D-Amino acid metabolism - Brevundimonas albigilva
KEGG pathway balb00470
Organism: Brevundimonas albigilva (Prokaryotes > Bacteria > Alphaproteobacteria > Brevundimonas)
Derived from the reference map by orthology, which does not show that the pathway is active here.
Class: Metabolism > Metabolism of other amino acids

[Reactions]
  D-Ornithine <=> 5-Amino-2-oxopentanoic acid. D-Ornithine + 2-Oxo acid <=> 5-Amino-2-oxopentanoic acid + D-Amino acid (R02459, EC 2.6.1.21). Catalysed by D-alanine transaminase: M8231_07880.
  D-Arginine <=> 5-Guanidino-2-oxopentanoate. D-Arginine + 2-Oxo acid <=> 5-Guanidino-2-oxopentanoate + D-Amino acid (R02924, EC 2.6.1.21). Catalysed by D-alanine transaminase: M8231_07880.
  L-Alanine <=> D-Alanine (R00401, EC 5.1.1.1). Catalysed by alanine racemase: alr (M8231_09280).
  D-Alanine <=> Pyruvate. D-Alanine + 2-Oxoglutarate <=> Pyruvate + D-Glutamate (R01148, EC 2.6.1.21). Catalysed by D-alanine transaminase: M8231_07880.
  D-Alanine => D-Alanyl-D-alanine. ATP + 2 D-Alanine <=> ADP + Orthophosphate + D-Alanyl-D-alanine (R01150, EC 6.3.2.4). Catalysed by D-alanine-D-alanine ligase: M8231_11235.
  D-Alanine <=> Pyruvate. D-Amino acid + Pyruvate <=> 2-Oxo acid + D-Alanine (R01344, EC 2.6.1.21). Catalysed by D-alanine transaminase: M8231_07880.
  D-Glutamine => D-Glutamate. D-Glutamine + H2O <=> D-Glutamate + Ammonia (R01579, EC 3.5.1.2). Catalysed by phosphoribosylformylglycinamidine synthase subunit PurQ / glutaminase: purQ (M8231_12225).
  D-Glutamate => UDP-N-acetylmuramoyl-L-alanyl-D-glutamate. ATP + UDP-N-acetylmuramoyl-L-alanine + D-Glutamate <=> ADP + Orthophosphate + UDP-N-acetylmuramoyl-L-alanyl-D-glutamate (R02783, EC 6.3.2.9). Catalysed by UDP-N-acetylmuramoylalanine--D-glutamate ligase: M8231_11330.
  L-Glutamate <=> D-Glutamate (R00260, EC 5.1.1.3). Catalysed by glutamate racemase: M8231_12845.
  D-Phenylalanine <=> Phenylpyruvate. D-Phenylalanine + 2-Oxoglutarate <=> Phenylpyruvate + D-Glutamate (R01582, EC 2.6.1.21). Catalysed by D-alanine transaminase: M8231_07880.
  LL-2,6-Diaminoheptanedioate <=> meso-2,6-Diaminoheptanedioate (R02735, EC 5.1.1.7). Catalysed by diaminopimelate epimerase: dapF (M8231_15215).
  meso-2,6-Diaminoheptanedioate => L-Lysine. meso-2,6-Diaminoheptanedioate <=> L-Lysine + CO2 (R00451, EC 4.1.1.20). Catalysed by diaminopimelate decarboxylase: lysA (M8231_12780).
  D-Lysine => 6-Amino-2-oxohexanoate. D-Lysine + 2-Oxo acid <=> 6-Amino-2-oxohexanoate + D-Amino acid (R02851, EC 2.6.1.21). Catalysed by D-alanine transaminase: M8231_07880.
